Organism: Zea mays CML277
Source: MaizeGDB_E2P2_CML277 E2P2 pathway table (computationally predicted pathway/genome database)

Reactions in order:
1. oleoyl-CoA + H2O => H+ + oleate + coenzyme A (EC 3.1.2.2)
   enzyme: palmitoyl-CoA hydrolase, encoded by Zm00024ab104510, Zm00024ab148130, Zm00024ab439720
2. oleate + dioxygen + a reduced [NADPH-hemoprotein reductase] => 18-hydroxyoleate + an oxidized [NADPH-hemoprotein reductase] + H2O (EC 1.14.14.80)
   no enzyme is linked to this step in the database
3. 18-hydroxyoleate + NADP+ => 18-oxo-oleate + NADPH + H+ (EC 1.1.1)
   no enzyme is linked to this step in the database
4. 18-oxo-oleate + NADP+ + H2O => α,ω-9Z-octadecenedioate + NADPH + 2 H+ (EC 1.2.1)
   no enzyme is linked to this step in the database
5. a hydroperoxy-fatty-acyl-[lipid] + oleate => 9,10-epoxystearate + a hydroxy-fatty-acyl-[lipid] (EC 1.11.2.3)
   no enzyme is linked to this step in the database
   follows step 1
6. 9,10-epoxystearate + dioxygen + a reduced [NADPH-hemoprotein reductase] => 9,10-epoxy-18-hydroxystearate + H2O + an oxidized [NADPH-hemoprotein reductase] (EC 1.14.14.80)
   no enzyme is linked to this step in the database
7. a hydroperoxy-fatty-acyl-[lipid] + 18-hydroxyoleate => 9,10-epoxy-18-hydroxystearate + a hydroxy-fatty-acyl-[lipid] (EC 1.11.2.3)
   enzyme: plant seed peroxygenase, encoded by Zm00024ab009550, Zm00024ab009580, Zm00024ab029300, Zm00024ab193580, Zm00024ab257880, Zm00024ab257890, Zm00024ab286120, Zm00024ab379640, Zm00024ab379680, Zm00024ab436570
   follows step 2
8. 9,10-epoxy-18-hydroxystearate + H2O => 9,10,18-trihydroxystearate (EC 3.3.2)
   no enzyme is linked to this step in the database
   follows step 6
9. 9,10-epoxystearate + H2O => (9R,10S)-dihydroxystearate (EC 3.3.2)
   no enzyme is linked to this step in the database
   follows step 5
10. (9R,10S)-dihydroxystearate + dioxygen + a reduced [NADPH-hemoprotein reductase] => 9,10,18-trihydroxystearate + H2O + an oxidized [NADPH-hemoprotein reductase] (EC 1.14.14.80)
   no enzyme is linked to this step in the database
11. palmitoyl-CoA + H2O => H+ + palmitate + coenzyme A (EC 3.1.2.2)
   no enzyme is linked to this step in the database
12. palmitate + dioxygen + a reduced [NADPH-hemoprotein reductase] => 16-hydroxypalmitate + an oxidized [NADPH-hemoprotein reductase] + H2O (EC 1.14.14.80)
   no enzyme is linked to this step in the database
13. 16-hydroxypalmitate + NADP+ => H+ + 16-oxo-palmitate + NADPH (EC 1.1.1)
   no enzyme is linked to this step in the database
14. 16-oxo-palmitate + NADP+ + H2O => 2 H+ + hexadecanedioate + NADPH (EC 1.2.1)
   no enzyme is linked to this step in the database
15. 16-hydroxypalmitate + coenzyme A + ATP => 16-hydroxypalmitoyl-CoA + diphosphate + AMP (EC 6.2.1.3)
   enzyme: long-chain-fatty-acid--CoA ligase, encoded by Zm00024ab041220, Zm00024ab084260, Zm00024ab095360, Zm00024ab120850, Zm00024ab134400, Zm00024ab140010, Zm00024ab154960, Zm00024ab159380, Zm00024ab160800, Zm00024ab185430, Zm00024ab199160, Zm00024ab199930, Zm00024ab204200, Zm00024ab205290, Zm00024ab223860, Zm00024ab231660, Zm00024ab384670, Zm00024ab402190, Zm00024ab413990, Zm00024ab417070, Zm00024ab421790, Zm00024ab426870, Zm00024ab444690
   follows step 12
16. 16-hydroxypalmitoyl-CoA + NADPH + dioxygen + H+ => 10,16-dihydroxypalmitoyl-CoA + NADP+ + H2O (EC 1.14.13)
   no enzyme is linked to this step in the database

Genes (36): Zm00024ab104510, Zm00024ab148130, Zm00024ab439720, Zm00024ab009550, Zm00024ab009580, Zm00024ab029300, Zm00024ab193580, Zm00024ab257880, Zm00024ab257890, Zm00024ab286120, Zm00024ab379640, Zm00024ab379680, Zm00024ab436570, Zm00024ab041220, Zm00024ab084260, Zm00024ab095360, Zm00024ab120850, Zm00024ab134400, Zm00024ab140010, Zm00024ab154960, Zm00024ab159380, Zm00024ab160800, Zm00024ab185430, Zm00024ab199160, Zm00024ab199930, Zm00024ab204200, Zm00024ab205290, Zm00024ab223860, Zm00024ab231660, Zm00024ab384670, Zm00024ab402190, Zm00024ab413990, Zm00024ab417070, Zm00024ab421790, Zm00024ab426870, Zm00024ab444690

Pathway name: cutin biosynthesis

Identifier: PWY-321
Synonyms: cutin monomer biosynthesis
Pathway class: Epidermal Structures; Fatty Acid and Lipid Biosynthesis
Evidence in the reference record: experimental
References: PMID 18440267, 11493698, 17868380, 16404574

Summary (from the reference record of this pathway):
Above-ground epidermal surfaces of vascular plants are covered by a lipophilic layer known as the cuticle. The cuticle functions as a barrier to control the movement of gas, water and solute, as well as plant pathogens. Plant cuticles are composed of cutin and cuticular wax. Cutin is a polymer comprised of cutin monomers that are attached to each other by an ester linkage. Cutin monomers include C16 and C18 fatty acids and their derivatives, and glycerol. Among the fatty acid derivatives, ω-hydroxy-, polyhydroxy-, and epoxy-fatty acids are typical cutin monomers. α,ω-dicarboxylic acids are signatures of suberin (see suberin monomers biosynthesis), and are generally found in trace level in cutin. However, they count for more than 50% of cutin monomers in Arabidopsis. Among the enzymes characterized for the pathway, the Arabidopsis CYP86A8 and CYP94C1 both catalyze ω:-hydroxylation of fatty acids. However they displayed distinct substrate specificities. While, CYP86A8 was capable hydroxylate palmitate and stearate, but not expoxy fatty acids[PMID 11493698], CYP94C1 more effectively metabolized the latter[PMID 17868380]. A CYP P450 activity detected in soybean also had preference towards fatty acid epoxides.
